# RNA degradation - Mycoplasma putrefaciens KS1
KEGG pathway mpf03018
Organism: Mycoplasma putrefaciens KS1 (Prokaryotes > Bacteria > Mycoplasmatota > Mycoplasma)
Genes are placed on KEGG's reference pathway by orthology. The organism may not use every step.
Class: Genetic Information Processing > Folding, sorting and degradation

Genes:
* eno (MPUT_0576): enolase [K01689; EC 4.2.1.11]
* rnr (MPUT_0106): ribonuclease R [K12573; EC 3.1.13.1]
* MPUT_0420: putative phosphodiesterase [K18682; EC 3.1.-.-]
* MPUT_0209: uncharacterized protein [K12574; EC 3.1.-.-]
* MPUT_0528: uncharacterized protein [K12574; EC 3.1.-.-]
* pfkA (MPUT_0568): 6-phosphofructokinase [K00850; EC 2.7.1.11]
* dnaK (MPUT_0306): chaperone protein DnaK [K04043]
